Dioxin degradation - Arcobacter defluvii
KEGG pathway adz00621
Organism: Arcobacter defluvii (Prokaryotes > Bacteria > Campylobacterota > Arcobacter)
Projected from a reference pathway through KEGG orthologs, so not all of it need apply to this organism.
Class: Metabolism > Xenobiotics biodegradation and metabolism

[Reactions]
2-Hydroxy-2,4-pentadienoate => 4-Hydroxy-2-oxopentanoate. 2-Hydroxy-2,4-pentadienoate + H2O <=> 4-Hydroxy-2-oxopentanoate (R02601, EC 4.2.1.80). Catalysed by 2-oxopent-4-enoate/cis-2-oxohex-4-enoate hydratase: dmpE (ADFLV_2553).
4-Hydroxy-2-oxopentanoate => Pyruvate + Acetaldehyde. Acetaldehyde + Pyruvate <=> 4-Hydroxy-2-oxopentanoate (R00750, EC 4.1.3.39). Catalysed by 4-hydroxy 2-oxovalerate aldolase: ADFLV_2031; 4-hydroxy-2-oxovalerate/4-hydroxy-2-oxohexanoate aldolase: dmpG (ADFLV_2551).
Acetaldehyde => Acetyl-CoA. Acetaldehyde + CoA + NAD+ <=> Acetyl-CoA + NADH + H+ (R00228, EC 1.2.1.10). Catalysed by acetaldehyde/propanal dehydrogenase: dmpF (ADFLV_2552).
2-Hydroxymuconate <=> gamma-Oxalocrotonate (R03966, EC 5.3.2.6). Catalysed by 4-oxalocrotonate tautomerase: ADFLV_1037, dmpI (ADFLV_2549).
gamma-Oxalocrotonate => 2-Hydroxy-2,4-pentadienoate. gamma-Oxalocrotonate <=> 2-Hydroxy-2,4-pentadienoate + CO2 (R02602, EC 4.1.1.77). Catalysed by 2-oxo-3-hexenedioate decarboxylase: dmpH (ADFLV_2550).
